Target: Krt13
Organism: Rattus norvegicus (translated from human by orthology)
Identifier: Q6IFV4
Protein name: Keratin, type I cytoskeletal 13

Regulation collected from pathway and interaction resources:
1. Esr1 induces transcription of Krt13 [ENCODE-proximal, ExTRI, KEGG, NTNU.Curated, PAZAR, DoRothEA confidence A; PMID 18951949]
2. Nr1h4 induces transcription of Krt13 [ExTRI, TRRUST, DoRothEA confidence D; PMID 21619550]
3. Transcription factors without a cited paper, each regulates transcription of Krt13: Esr2 [JASPAR, KEGG, DoRothEA confidence C]
4. Binding partners, no direction known: Apc [SPIKE; PMID 20936779]; Gfap [HINT, HuRI, IntAct; PMID 25910212, 32296183]; Hgs [HINT, HuRI, IntAct; PMID 26871637, 32296183]; Krt2 [HINT, IntAct; PMID 25910212, 36949045, 31515488]; Krt4 [HuRI, IntAct; PMID 31515488, 32296183]; Krt6a [HINT, HuRI, IntAct; PMID 25910212, 31515488, 32296183]; Krt6a [HINT, HuRI, IntAct; PMID 25910212, 31515488, 32296183]; LOC102553726 [HINT, HuRI, IntAct; PMID 25910212, 31515488, 32296183]; LOC120093742 [HINT, HuRI, IntAct; PMID 25910212, 31515488, 32296183]